L-valine biosynthesis in Dehalogenimonas alkenigignens

Class: Amino-acid biosynthesis. Proteins placed by automatic annotation (unreviewed entries).

Sub-pathway: L-valine from pyruvate
Step 1 of 4: acetolactate synthase (EC 2.2.1.6). Genes: DEALK_15300 (A0A0W0GJD9), DEALK_15290 (A0A0W0GJF1)
  2 pyruvate + H(+) = (2S)-2-acetolactate + CO2 [RHEA:25249]
Step 2 of 4: ketol-acid reductoisomerase (NADP(+)) (EC 1.1.1.86); ketol-acid reductoisomerase [NAD(P)(+)] (EC 1.1.1.383). Genes: ilvC (DEALK_15280, A0A0W0GJD2)
  (2R)-2,3-dihydroxy-3-methylbutanoate + NADP(+) = (2S)-2-acetolactate + NADPH + H(+) [RHEA:22068]
  (2R,3R)-2,3-dihydroxy-3-methylpentanoate + NADP(+) = (S)-2-ethyl-2-hydroxy-3-oxobutanoate + NADPH + H(+) [RHEA:13493]
Step 3 of 4: dihydroxy-acid dehydratase (EC 4.2.1.9). Genes: ilvD (DEALK_15310, A0A0W0GJE5)
  (2R)-2,3-dihydroxy-3-methylbutanoate = 3-methyl-2-oxobutanoate + H2O [RHEA:24809]
  (2R,3R)-2,3-dihydroxy-3-methylpentanoate = (S)-3-methyl-2-oxopentanoate + H2O [RHEA:27694]
Step 4 of 4: branched-chain-amino-acid transaminase (EC 2.6.1.42). Genes: ilvE (DEALK_05600, A0A0W0GGM3)
  L-valine + 2-oxoglutarate = 3-methyl-2-oxobutanoate + L-glutamate [RHEA:24813]
  L-leucine + 2-oxoglutarate = 4-methyl-2-oxopentanoate + L-glutamate [RHEA:18321]
  L-isoleucine + 2-oxoglutarate = (S)-3-methyl-2-oxopentanoate + L-glutamate [RHEA:24801]
